Isopentenyl diphosphate biosynthesis via DXP pathway in Campylobacter devanensis

Class: Isoprenoid biosynthesis. Proteins placed by automatic annotation (unreviewed entries).

Sub-pathway: isopentenyl diphosphate from 1-deoxy-D-xylulose 5-phosphate
Step 1 of 6: 1-deoxy-D-xylulose-5-phosphate reductoisomerase (EC 1.1.1.267). Genes: dxr (CIGN_0290, A0A1X9SQY0)
  2-C-methyl-D-erythritol 4-phosphate + NADP(+) = 1-deoxy-D-xylulose 5-phosphate + NADPH + H(+) [RHEA:13717]
Step 4 of 6: 2-C-methyl-D-erythritol 2,4-cyclodiphosphate synthase (EC 4.6.1.12); 2-C-methyl-D-erythritol 4-phosphate cytidylyltransferase (EC 2.7.7.60). Genes: ispDF (CIGN_1591, A0A1X9SU83)
  4-CDP-2-C-methyl-D-erythritol 2-phosphate = 2-C-methyl-D-erythritol 2,4-cyclic diphosphate + CMP [RHEA:23864]
  2-C-methyl-D-erythritol 4-phosphate + CTP + H(+) = 4-CDP-2-C-methyl-D-erythritol + diphosphate [RHEA:13429]
Step 5 of 6: (E)-4-hydroxy-3-methylbut-2-enyl-diphosphate synthase (flavodoxin) (EC 1.17.7.3). Genes: ispG (CIGN_0649, A0A1X9SRT2)
  (2E)-4-hydroxy-3-methylbut-2-enyl diphosphate + oxidized [flavodoxin] + H2O + 2 H(+) = 2-C-methyl-D-erythritol 2,4-cyclic diphosphate + reduced [flavodoxin] [RHEA:43604]
Step 6 of 6: 4-hydroxy-3-methylbut-2-enyl diphosphate reductase (EC 1.17.7.4). Genes: ispH (CIGN_0585, A0A1X9SRP5)
  dimethylallyl diphosphate + 2 oxidized [2Fe-2S]-[ferredoxin] + H2O = (2E)-4-hydroxy-3-methylbut-2-enyl diphosphate + 2 reduced [2Fe-2S]-[ferredoxin] + 2 H(+) [RHEA:24825]
  isopentenyl diphosphate + 2 oxidized [2Fe-2S]-[ferredoxin] + H2O = (2E)-4-hydroxy-3-methylbut-2-enyl diphosphate + 2 reduced [2Fe-2S]-[ferredoxin] + 2 H(+) [RHEA:24488]
